L-arginine biosynthesis in Acinetobacter bereziniae LMG 1003 = CIP 70.12

Class: Amino-acid biosynthesis. Proteins placed by automatic annotation (unreviewed entries).

Sub-pathway: N(2)-acetyl-L-ornithine from L-glutamate
Step 1 of 4: amino-acid N-acetyltransferase (EC 2.3.1.1). Genes: argA (F938_04126, N9E6I0)
  L-glutamate + acetyl-CoA = N-acetyl-L-glutamate + CoA + H(+) [RHEA:24292]
Step 1 of 4: amino-acid N-acetyltransferase (EC 2.3.1.1); glutamate N-acetyltransferase (EC 2.3.1.35). Genes: argJ (F938_01939, N9EVM7)
  L-glutamate + acetyl-CoA = N-acetyl-L-glutamate + CoA + H(+) [RHEA:24292]
  N(2)-acetyl-L-ornithine + L-glutamate = N-acetyl-L-glutamate + L-ornithine [RHEA:15349]
Step 2 of 4: acetylglutamate kinase (EC 2.7.2.8). Genes: argB (F938_01627, N9EQX6)
  N-acetyl-L-glutamate + ATP = N-acetyl-L-glutamyl 5-phosphate + ADP [RHEA:14629]
Step 3 of 4: N-acetyl-gamma-glutamyl-phosphate reductase (EC 1.2.1.38). Genes: argC (F938_00543, N9DSY0)
  N-acetyl-L-glutamate 5-semialdehyde + phosphate + NADP(+) = N-acetyl-L-glutamyl 5-phosphate + NADPH + H(+) [RHEA:21588]
Step 4 of 4: acetylornithine transaminase (EC 2.6.1.11). Genes: argD (F938_00791, N9DQI9)
  N(2)-acetyl-L-ornithine + 2-oxoglutarate = N-acetyl-L-glutamate 5-semialdehyde + L-glutamate [RHEA:18049]

Sub-pathway: carbamoyl phosphate from bicarbonate
Step 1 of 1: carbamoyl-phosphate synthase (glutamine-hydrolyzing) (EC 6.3.5.5). Genes: carA (F938_03007, N9EGE8)
  hydrogencarbonate + L-glutamine + 2 ATP + H2O = carbamoyl phosphate + L-glutamate + 2 ADP + phosphate + 2 H(+) [RHEA:18633]
  L-glutamine + H2O = L-glutamate + NH4(+) [RHEA:15889]
Step 1 of 1: carbamoyl-phosphate synthase (glutamine-hydrolyzing) (EC 6.3.5.5); carbamoyl-phosphate synthase (ammonia) (EC 6.3.4.16). Genes: carB (F938_03008, N9D1Y8)
  hydrogencarbonate + L-glutamine + 2 ATP + H2O = carbamoyl phosphate + L-glutamate + 2 ADP + phosphate + 2 H(+) [RHEA:18633]
  hydrogencarbonate + NH4(+) + 2 ATP = carbamoyl phosphate + 2 ADP + phosphate + 2 H(+) [RHEA:18029]

Sub-pathway: L-arginine from L-ornithine and carbamoyl phosphate
Step 2 of 3: argininosuccinate synthase (EC 6.3.4.5). Genes: argG (F938_02840, N9EI89)
  L-citrulline + L-aspartate + ATP = 2-(N(omega)-L-arginino)succinate + AMP + diphosphate + H(+) [RHEA:10932]
Step 3 of 3: argininosuccinate lyase (EC 4.3.2.1). Genes: argH (F938_04441, N9E9X7)
  2-(N(omega)-L-arginino)succinate = fumarate + L-arginine [RHEA:24020]
